LPS lipid A biosynthesis in Aeromicrobium chenweiae

Class: Bacterial outer membrane biogenesis. Proteins placed by automatic annotation (unreviewed entries).

Member: UDP-N-acetylglucosamine diphosphorylase (EC 2.7.7.23); glucosamine-1-phosphate N-acetyltransferase (EC 2.3.1.157). Genes: glmU (C3E78_03795, A0A2S0WRQ0)
  N-acetyl-alpha-D-glucosamine 1-phosphate + UTP + H(+) = UDP-N-acetyl-alpha-D-glucosamine + diphosphate [RHEA:13509]
  alpha-D-glucosamine 1-phosphate + acetyl-CoA = N-acetyl-alpha-D-glucosamine 1-phosphate + CoA + H(+) [RHEA:13725]
